Pathway: Riboflavin metabolism - Brevibacterium linens BS258
KEGG pathway bly00740
Organism: Brevibacterium linens BS258 (Prokaryotes > Bacteria > Actinomycetota > Brevibacterium)
Genes are placed on KEGG's reference pathway by orthology. The organism may not use every step.
Class: Metabolism > Metabolism of cofactors and vitamins

[Riboflavin biosynthesis, plants and bacteria, GTP => riboflavin/FMN/FAD (module M00125, complete in this genome)]
Step 1: GTP => 2,5-Diamino-6-(5-phospho-D-ribosylamino)pyrimidin-4(3H)-one. GTP + 4 H2O <=> Formate + 2,5-Diamino-6-(5-phospho-D-ribosylamino)pyrimidin-4(3H)-one + 2 Orthophosphate (R00425, EC 3.5.4.25). Catalysed by 3,4-dihydroxy 2-butanone 4-phosphate synthase / GTP cyclohydrolase II: A2T55_16045.
Step 2: 2,5-Diamino-6-(5-phospho-D-ribosylamino)pyrimidin-4(3H)-one => 5-Amino-6-(5'-phosphoribosylamino)uracil. 2,5-Diamino-6-(5-phospho-D-ribosylamino)pyrimidin-4(3H)-one + H2O <=> 5-Amino-6-(5'-phosphoribosylamino)uracil + Ammonia (R03459, EC 3.5.4.26). Catalysed by diaminohydroxyphosphoribosylaminopyrimidine deaminase / 5-amino-6-(5-phosphoribosylamino)uracil reductase: A2T55_16035.
Step 3: 5-Amino-6-(5'-phosphoribosylamino)uracil => 5-Amino-6-(5'-phospho-D-ribitylamino)uracil. 5-Amino-6-(5'-phospho-D-ribitylamino)uracil + NADP+ <=> 5-Amino-6-(5'-phosphoribosylamino)uracil + NADPH + H+ (R03458, EC 1.1.1.193). Catalysed by diaminohydroxyphosphoribosylaminopyrimidine deaminase / 5-amino-6-(5-phosphoribosylamino)uracil reductase: A2T55_16035.
Step 4: 5-Amino-6-(5'-phospho-D-ribitylamino)uracil => 5-Amino-6-(1-D-ribitylamino)uracil. 5-Amino-6-(5'-phospho-D-ribitylamino)uracil + H2O <=> 5-Amino-6-(1-D-ribitylamino)uracil + Orthophosphate (R07280, EC 3.1.3.104). Catalysed by 5-amino-6-(5-phospho-D-ribitylamino)uracil phosphatase: A2T55_15800.
Step 5: New starting compound: D-Ribulose 5-phosphate => L-3,4-Dihydroxybutan-2-one 4-phosphate. D-Ribulose 5-phosphate <=> L-3,4-Dihydroxybutan-2-one 4-phosphate + Formate (R07281, EC 4.1.99.12). Catalysed by 3,4-dihydroxy 2-butanone 4-phosphate synthase / GTP cyclohydrolase II: A2T55_16045.
Step 6: 5-Amino-6-(1-D-ribitylamino)uracil + L-3,4-Dihydroxybutan-2-one 4-phosphate => 6,7-Dimethyl-8-(D-ribityl)lumazine. 5-Amino-6-(1-D-ribitylamino)uracil + L-3,4-Dihydroxybutan-2-one 4-phosphate <=> 6,7-Dimethyl-8-(D-ribityl)lumazine + 2 H2O + Orthophosphate (R04457, EC 2.5.1.78). Catalysed by 6,7-dimethyl-8-ribityllumazine synthase: A2T55_16050.
Step 7: 6,7-Dimethyl-8-(D-ribityl)lumazine => Riboflavin. 2 6,7-Dimethyl-8-(D-ribityl)lumazine <=> Riboflavin + 5-Amino-6-(1-D-ribitylamino)uracil (R00066, EC 2.5.1.9). Catalysed by riboflavin synthase: A2T55_16040.
Step 8: Riboflavin => FMN. ATP + Riboflavin <=> ADP + FMN (R00549, EC 2.7.1.26). Catalysed by riboflavin kinase / FMN adenylyltransferase: A2T55_11675.
Step 9: FMN => FAD. ATP + FMN <=> Diphosphate + FAD (R00161, EC 2.7.7.2). Catalysed by riboflavin kinase / FMN adenylyltransferase: A2T55_11675.

[Further reactions]
FMN => Reduced FMN. Reduced FMN + NADP+ <=> FMN + NADPH + H+ (R05706, EC 1.5.1.38). Catalysed by FMN reductase: A2T55_01670, A2T55_12340, A2T55_14255.
Prenol => Dimethylallyl phosphate. Prenol + ATP <=> Dimethylallyl phosphate + ADP (R12897, EC 2.7.1.-). Catalysed by hydroxyethylthiazole kinase: A2T55_13450.

[Modules complete in this genome]
Riboflavin biosynthesis, plants and bacteria, GTP => riboflavin/FMN/FAD (M00125)
